CDP-diacylglycerol biosynthesis in [Eubacterium] siraeum DSM 15702

Class: Phospholipid metabolism. Proteins placed by automatic annotation (unreviewed entries).

Sub-pathway: CDP-diacylglycerol from sn-glycerol 3-phosphate
Step 3 of 3: phosphatidate cytidylyltransferase (EC 2.7.7.41). Genes: cdsA (EUBSIR_01013, B0MMF2)
  a 1,2-diacyl-sn-glycero-3-phosphate + CTP + H(+) = a CDP-1,2-diacyl-sn-glycerol + diphosphate [RHEA:16229]
